# CCDC168
Organism: Homo sapiens
Evidence: text mining, prediction, high-throughput screens or automatic expansion of pathway diagrams; not curated as such by hand
Identifier: Q8NDH2
Protein name: Leucine-rich repeat transmembrane protein 3

Text-mined or predicted regulation:
Transcription factors without a cited paper, each regulates transcription of CCDC168: CEBPA, CTCF, GATA2, HNF4A, STAT1 [PAZAR, DoRothEA confidence D]

Intercellular roles and location: transmembrane